# Protein biosynthesis > ribosome biogenesis > rRNA biosynthesis > post-transcriptional rRNA modification > pseudouridylation > H/ACA small nucleolar ribonucleoprotein (snoRNP) rRNA pseudouridylation complex

Organism: Ananas comosus
Source: MapMan bin assignment (PLAZA 5.0)

Protein biosynthesis > ribosome biogenesis > rRNA biosynthesis > post-transcriptional rRNA modification > pseudouridylation > H/ACA small nucleolar ribonucleoprotein (snoRNP) rRNA pseudouridylation complex > pseudouridine synthase component Nap57/CBF5 (1):
- LOC109723935 (H/ACA ribonucleoprotein complex subunit 4)

Protein biosynthesis > ribosome biogenesis > rRNA biosynthesis > post-transcriptional rRNA modification > pseudouridylation > H/ACA small nucleolar ribonucleoprotein (snoRNP) rRNA pseudouridylation complex > core component Gar1 (1):
- Aco000230

Protein biosynthesis > ribosome biogenesis > rRNA biosynthesis > post-transcriptional rRNA modification > pseudouridylation > H/ACA small nucleolar ribonucleoprotein (snoRNP) rRNA pseudouridylation complex > core component Nop10 (1):
Aco010126

Protein biosynthesis > ribosome biogenesis > rRNA biosynthesis > post-transcriptional rRNA modification > pseudouridylation > H/ACA small nucleolar ribonucleoprotein (snoRNP) rRNA pseudouridylation complex > non-core component Nhp2/Naf1 (1):
Aco000527

Identifier: 17.1.1.2.2.1
Parent bin: Protein biosynthesis > ribosome biogenesis > rRNA biosynthesis > post-transcriptional rRNA modification > pseudouridylation
Child terms with annotated genes: Protein biosynthesis > ribosome biogenesis > rRNA biosynthesis > post-transcriptional rRNA modification > pseudouridylation > H/ACA small nucleolar ribonucleoprotein (snoRNP) rRNA pseudouridylation complex > pseudouridine synthase component Nap57/CBF5 (1); Protein biosynthesis > ribosome biogenesis > rRNA biosynthesis > post-transcriptional rRNA modification > pseudouridylation > H/ACA small nucleolar ribonucleoprotein (snoRNP) rRNA pseudouridylation complex > core component Gar1 (1); Protein biosynthesis > ribosome biogenesis > rRNA biosynthesis > post-transcriptional rRNA modification > pseudouridylation > H/ACA small nucleolar ribonucleoprotein (snoRNP) rRNA pseudouridylation complex > core component Nop10 (1); Protein biosynthesis > ribosome biogenesis > rRNA biosynthesis > post-transcriptional rRNA modification > pseudouridylation > H/ACA small nucleolar ribonucleoprotein (snoRNP) rRNA pseudouridylation complex > non-core component Nhp2/Naf1 (1)
